One subsystem of Path2Models BMID000000141627, a genome-scale metabolic model of Anopheles gambiae str. PEST: 12 reactions and 8 genes.
The model assigns no subsystems; reactions are grouped by the KEGG pathway of their KEGG reaction, so a group may be only a fragment of its pathway. Arrows are two-way because the pipeline did not curate directions.

1. Pyridoxamine-5'-phosphate:oxygen oxidoreductase (deaminating), EC 1.4.3.5
   H2O + pyridoxamine 5'-phosphate(1-) + dioxygen <=> NH4(+) + pyridoxal 5'-phosphate + hydrogen peroxide  (intracellular)
   Genes: AgaP_AGAP002227 or MetaCyc_GDCH_26785_MONOMER
   KEGG R00277

2. Pyridoxamine:oxygen oxidoreductase (deaminating), EC 1.4.3.5
   H2O + dioxygen + pyridoxaminium(1+) <=> NH4(+) + hydrogen peroxide + pyridoxal  (intracellular)
   Genes: AgaP_AGAP002227
   KEGG R01710

3. pyridoxal-5'-phosphate phosphohydrolase, EC 3.1.3.74
   pyridoxal + phosphate <=> pyridoxal 5'-phosphate + H2O  (intracellular)
   Genes: AgaP_AGAP002841 or AgaP_AGAP005929 or MetaCyc_GDCH_27574_MONOMER
   KEGG R00173

4. ATP:pyridoxal 5'-phosphotransferase, EC 2.7.1.35
   H(+) + pyridoxal 5'-phosphate + ADP <=> ATP + pyridoxal  (intracellular)
   Genes: AgaP_AGAP005929 or AgaP_AGAP002841 or MetaCyc_GDCH_31427_MONOMER
   KEGG R00174

5. Pyridoxine:oxygen oxidoreductase (deaminating), EC 1.1.3.12, 1.4.3.5
   dioxygen + pyridoxine <=> hydrogen peroxide + pyridoxal  (intracellular)
   Genes: AgaP_AGAP002227
   KEGG R01711

6. Pyridoxine:NADP+ 4-oxidoreductase, EC 1.1.1.65
   H(+) + pyridoxal + NADPH <=> pyridoxine + NADP(+)  (intracellular)
   Genes: AgaP_AGAP002227
   KEGG R01708

7. pyridoxine-5'-phosphate phosphohydrolase, EC 3.1.3.74
   H2O + pyridoxine 5'-phosphate(2-) <=> pyridoxine + phosphate  (intracellular)
   Genes: AgaP_AGAP002841 or AgaP_AGAP005929
   KEGG R01911

8. ATP:pyridoxine 5'-phosphotransferase, EC 2.7.1.-, 2.7.1.35
   H(+) + pyridoxine 5'-phosphate(2-) + ADP <=> ATP + pyridoxine  (intracellular)
   Genes: AgaP_AGAP005929 or AgaP_AGAP002841
   KEGG R01909

9. Pyridoxine 5-phosphate:oxygen oxidoreductase, EC 1.4.3.5
   dioxygen + pyridoxine 5'-phosphate(2-) <=> pyridoxal 5'-phosphate + hydrogen peroxide  (intracellular)
   Genes: AgaP_AGAP002227 or MetaCyc_GDCH_26785_MONOMER
   KEGG R00278

10. pyridoxamine-5'-phosphate phosphohydrolase, EC 3.1.3.74
   H2O + pyridoxamine 5'-phosphate(1-) <=> pyridoxaminium(1+) + phosphate  (intracellular)
   Genes: AgaP_AGAP002841 or AgaP_AGAP005929
   KEGG R02494

11. ATP:pyridoxal 5'-phosphotransferase, EC 2.7.1.35
   H(+) + pyridoxamine 5'-phosphate(1-) + ADP <=> ATP + pyridoxaminium(1+)  (intracellular)
   Genes: AgaP_AGAP005929 or AgaP_AGAP002841 or MetaCyc_GDCH_31427_MONOMER
   KEGG R02493

12. O-Phospho-4-hydroxy-L-threonine:2-oxoglutarate aminotransferase, EC 2.6.1.52
   2-oxoglutarate + 4-(phosphonooxy)-L-threonine <=> (R)-3-hydroxy-2-oxo-4-(phosphonatoooxy)butanoate + L-glutamate  (intracellular)
   Genes: AgaP_AGAP004598 or MetaCyc_GDCH_29852_MONOMER
   KEGG R05085

Genes: AgaP_AGAP002227, MetaCyc_GDCH_26785_MONOMER, AgaP_AGAP002841, AgaP_AGAP005929, MetaCyc_GDCH_31427_MONOMER, MetaCyc_GDCH_27574_MONOMER, AgaP_AGAP004598, MetaCyc_GDCH_29852_MONOMER

Subsystem: Vitamin B6 metabolism